A KEGG organism pathway
Organism: Sulfobacillus thermotolerans (Prokaryotes > Bacteria > Clostridia > Sulfobacillus)
Genes are placed on KEGG's reference pathway by orthology. The organism may not use every step.

[Reaction sequence 1]
(1) L-Serine => O-Acetyl-L-serine. L-Serine + Acetyl-CoA <=> O-Acetyl-L-serine + CoA (R00586, EC 2.3.1.30). Catalysed by serine O-acetyltransferase: BXT84_04265.
(2) O-Acetyl-L-serine + Hydrogen sulfide => L-Cysteine. O-Acetyl-L-serine + Hydrogen sulfide <=> L-Cysteine + Acetate (R00897, EC 2.5.1.47). Catalysed by cysteine synthase: BXT84_05405, BXT84_09210.

[Further reactions]
- Sulfate <=> Adenylyl sulfate. ATP + Sulfate <=> Diphosphate + Adenylyl sulfate (R00529, EC 2.7.7.4). Catalysed by sulfate adenylyltransferase: BXT84_07895.
- 3'-Phosphoadenylyl sulfate => Sulfite. Thioredoxin + 3'-Phosphoadenylyl sulfate <=> Thioredoxin disulfide + Sulfite + Adenosine 3',5'-bisphosphate (R02021, EC 1.8.4.8). Catalysed by phosphoadenosine phosphosulfate reductase: BXT84_07900.
- Thiosulfate => Tetrathionate. 2 Thiosulfate + Decylubiquinone <=> Tetrathionate + Decylubiquinol (R07177, EC 1.8.5.2). Catalysed by thiosulfate dehydrogenase (quinone): BXT84_01210; thiosulfate dehydrogenase (quinone) large subunit: BXT84_01215.
- 3'-Phosphoadenylyl sulfate => Adenylyl sulfate. 3'-Phosphoadenylyl sulfate + H2O <=> Adenylyl sulfate + Orthophosphate (R00508, EC 3.1.3.7). Catalysed by 3'(2'), 5'-bisphosphate nucleotidase: BXT84_06200.
- O-Succinyl-L-homoserine + Hydrogen sulfide => Succinate + L-Homocysteine. O-Succinyl-L-homoserine + Hydrogen sulfide <=> L-Homocysteine + Succinate (R01288, EC 2.5.1.48). Catalysed by cystathionine gamma-synthase: BXT84_11885, BXT84_12285.
- Hydrogen sulfide => Polysulfide. n Hydrogen sulfide + n Quinone <=> Polysulfide + n Hydroquinone (R10152, EC 1.8.5.4). Catalysed by sulfide:quinone oxidoreductase: BXT84_01670, BXT84_01680, BXT84_01700, BXT84_01945, BXT84_04130, BXT84_04315, BXT84_07670.
- Sulfite => Sulfate. Sulfite + Quinone + H2O <=> Sulfate + Hydroquinone (R11487, EC 1.8.5.6). Catalysed by sulfite dehydrogenase (quinone) subunit SoeA: BXT84_03370, BXT84_13970; sulfite dehydrogenase (quinone) subunit SoeB: BXT84_03375, BXT84_13965; sulfite dehydrogenase (quinone) subunit SoeC: BXT84_03380, BXT84_13960.
- Thiosulfate => Sulfite. Thiosulfate + Cyanide ion <=> Sulfite + Thiocyanate (R01931, EC 2.8.1.1). Catalysed by thiosulfate/3-mercaptopyruvate sulfurtransferase: BXT84_06385; thiosulfate sulfurtransferase: BXT84_13045.
- Sulfur => Hydrogen sulfide + Sulfite. 4 Sulfur + 4 H2O + Oxygen <=> 2 Hydrogen sulfide + 2 Sulfite (R07365, EC 1.13.11.55). Catalysed by sulfur oxygenase/reductase: BXT84_14815.
- L-Homoserine => O-Succinyl-L-homoserine. Succinyl-CoA + L-Homoserine <=> CoA + O-Succinyl-L-homoserine (R01777, EC 2.3.1.46). Catalysed by homoserine O-acetyltransferase/O-succinyltransferase: BXT84_09155; homoserine O-succinyltransferase/O-acetyltransferase: BXT84_02055.

[Other genes on the map]
- BXT84_14685: glycine/betaine ABC transporter substrate-binding protein [K15551]
- BXT84_14690: taurine transporter subunit [K15552]

[Compounds on the reference map, across all species]
Acetate; Succinate; 3'-Phosphoadenylyl sulfate; Adenosine 3',5'-bisphosphate; Sulfate; L-Serine; Acetaldehyde; Sulfur; Sulfite; L-Cysteine; L-Homocysteine; Adenylyl sulfate; Taurine; L-Homoserine; Hydrogen sulfide; Thiosulfate; Methanethiol; Dimethyl sulfide; O-Acetyl-L-serine; O-Succinyl-L-homoserine; Trithionate; Tetrathionate; 2-(Methylthio)ethanesulfonate; S,S-Dimethyl-beta-propiothetin; 3-(Methylthio)propanoate; Dimethyl sulfone; Dimethyl sulfoxide; Methanesulfonic acid; Alkanesulfonate; S-Sulfanylglutathione; Polysulfide; 3-(Methylthio)propanoyl-CoA; 3-(Methylthio)acryloyl-CoA; Protein-trisulfide

Name of this pathway: Sulfur metabolism - Sulfobacillus thermotolerans
KEGG pathway sthr00920
Class: Metabolism > Energy metabolism

Sulfur is an essential element for life and the metabolism of organic sulfur compounds plays an important role in the global sulfur cycle. Sulfur occurs in various oxidation states ranging from +6 in sulfate to -2 in sulfide (H2S). Sulfate reduction can occur in both an energy consuming assimilatory pathway and an energy producing dissimilatory pathway. The assimilatory pathway, which is found in a wide range of organisms, produces reduced sulfur compounds for the biosynthesis of S-containing amino acids and does not lead to direct excretion of sulfide. In the dissimilatory pathway, which is restricted to obligatory anaerobic bacterial and archaeal lineages, sulfate (or sulfur) is the terminal electron acceptor of the respiratory chain producing large quantities of inorganic sulfide. Both pathways start from the activation of sulfate by reaction with ATP to form adenylyl sulfate (APS). In the assimilatory pathway APS is converted to 3'-phosphoadenylyl sulfate (PAPS) and then reduced to sulfite, and sulfite is further reduced to sulfide by the assimilatory sulfite reductase. In the dissimilatory pathway APS is directly reduced to sulfite, and sulfite is further reduced to sulfide by the dissimilatory sulfite reductase. The capacity for oxidation of sulfur is quite widespread among bacteria and archaea, comprising phototrophs and chemolithoautotrophs. The SOX (sulfur-oxidation) system is a well-known sulfur oxidation pathway and is found in both photosynthetic and non-photosynthetic sulfur-oxidizing bacteria. Green sulfur bacteria and purple sulfur bacteria carry out anoxygenic photosynthesis with reduced sulfur compounds such as sulfide and elemental sulfur, as well as thiosulfate (in some species with the SOX system), as the electron donor for photoautotrophic growth. In some chemolithoautotrophic sulfur oxidizers (such as Thiobacillus denitrificans), it has been suggested that dissimilatory sulfur reduction enzymes operate in the reverse direction, forming a sulfur oxidation pathway from sulfite to APS and then to sulfate.

[Modules complete in this genome]
- Cysteine biosynthesis, serine => cysteine (M00021)

[Related pathways]
- Glycine, serine and threonine metabolism; Cysteine and methionine metabolism; Methane metabolism; Other carbon fixation pathways
